UDP-N-acetyl-alpha-D-glucosamine biosynthesis in Bordetella genomosp. 4

Class: Nucleotide-sugar biosynthesis. Proteins placed by automatic annotation (unreviewed entries).

Sub-pathway: UDP-N-acetyl-alpha-D-glucosamine from N-acetyl-alpha-D-glucosamine 1-phosphate
Step 1 of 1: UDP-N-acetylglucosamine diphosphorylase (EC 2.7.7.23); glucosamine-1-phosphate N-acetyltransferase (EC 2.3.1.157). Genes: glmU (CAL20_01495, A0A261V2A8)
  N-acetyl-alpha-D-glucosamine 1-phosphate + UTP + H(+) = UDP-N-acetyl-alpha-D-glucosamine + diphosphate [RHEA:13509]
  alpha-D-glucosamine 1-phosphate + acetyl-CoA = N-acetyl-alpha-D-glucosamine 1-phosphate + CoA + H(+) [RHEA:13725]
